A KEGG organism pathway
Organism: Bradyrhizobium ottawaense (Prokaryotes > Bacteria > Alphaproteobacteria > Bradyrhizobium)
Projected from a reference pathway through KEGG orthologs, so not all of it need apply to this organism.

## Reaction sequence 1 (genes listed for only part of it)
1) Phenylacetic acid => Phenylacetyl-CoA. ATP + Phenylacetic acid + CoA <=> AMP + Diphosphate + Phenylacetyl-CoA (R02539, EC 6.2.1.30). Catalysed by phenylacetate-CoA ligase: paaK (CIT37_39120).
2) Phenylacetyl-CoA => 2-(1,2-Epoxy-1,2-dihydrophenyl)acetyl-CoA. Phenylacetyl-CoA + Oxygen + NADPH + H+ <=> 2-(1,2-Epoxy-1,2-dihydrophenyl)acetyl-CoA + H2O + NADP+ (R09838, EC 1.14.13.149). Catalysed by ring-1,2-phenylacetyl-CoA epoxidase subunit PaaA: paaA (CIT37_39150); ring-1,2-phenylacetyl-CoA epoxidase subunit PaaB: paaB (CIT37_39145); ring-1,2-phenylacetyl-CoA epoxidase subunit PaaC: paaC (CIT37_39140); ring-1,2-phenylacetyl-CoA epoxidase subunit PaaD: paaD (CIT37_39135); ring-1,2-phenylacetyl-CoA epoxidase subunit PaaE: paaE (CIT37_39130).
3) 2-(1,2-Epoxy-1,2-dihydrophenyl)acetyl-CoA <=> 2-Oxepin-2(3H)-ylideneacetyl-CoA (R09837, EC 5.3.3.18). Catalysed by 2-(1,2-epoxy-1,2-dihydrophenyl)acetyl-CoA isomerase: CIT37_01770, CIT37_08265, CIT37_14090, CIT37_38885.
4) 2-Oxepin-2(3H)-ylideneacetyl-CoA => 3-Oxo-5,6-dehydrosuberyl-CoA semialdehyde. Reaction R09836. No gene is listed for this step.
5) 3-Oxo-5,6-dehydrosuberyl-CoA semialdehyde => 3-Oxo-5,6-dehydrosuberyl-CoA. Reaction R09820. No gene is listed for this step.
6) 3-Oxo-5,6-dehydrosuberyl-CoA => 5-Carboxy-2-pentenoyl-CoA. 3-Oxo-5,6-dehydrosuberyl-CoA + CoA <=> 5-Carboxy-2-pentenoyl-CoA + Acetyl-CoA (R09839, EC 2.3.1.223). Catalysed by 2-(1,2-epoxy-1,2-dihydrophenyl)acetyl-CoA isomerase: CIT37_01770, CIT37_08265, CIT37_14090, CIT37_38885.
7) 5-Carboxy-2-pentenoyl-CoA => (3S)-3-Hydroxyadipyl-CoA. 5-Carboxy-2-pentenoyl-CoA + H2O <=> (3S)-3-Hydroxyadipyl-CoA (R06942, EC 4.2.1.17). Catalysed by enoyl-CoA hydratase: CIT37_38410.
8) (3S)-3-Hydroxyadipyl-CoA => 3-Oxoadipyl-CoA. (3S)-3-Hydroxyadipyl-CoA + NAD+ <=> 3-Oxoadipyl-CoA + NADH + H+ (R06941, EC 1.1.1.157). Catalysed by 3-hydroxybutyryl-CoA dehydrogenase: CIT37_16480, CIT37_23115, CIT37_23845.
9) 3-Oxoadipyl-CoA => Succinyl-CoA. Reaction R00829. No gene is listed for this step.

## Further reactions
- trans-Cinnamate => cis-3-(3-Carboxyethenyl)-3,5-cyclohexadiene-1,2-diol. trans-Cinnamate + Oxygen + NADH + H+ <=> cis-3-(3-Carboxyethenyl)-3,5-cyclohexadiene-1,2-diol + NAD+ (R06783, EC 1.14.12.19). Catalysed by 3-phenylpropionate/trans-cinnamate dioxygenase ferredoxin reductase component: CIT37_39405.
- trans-3-Hydroxycinnamate => trans-2,3-Dihydroxycinnamate. trans-3-Hydroxycinnamate + Oxygen + NADH + H+ <=> trans-2,3-Dihydroxycinnamate + H2O + NAD+ (R06787, EC 1.14.13.127). Catalysed by 3-(3-hydroxy-phenyl)propionate hydroxylase: CIT37_12725, CIT37_27920, CIT37_40160.
- 2-Hydroxy-2,4-pentadienoate => 4-Hydroxy-2-oxopentanoate. 2-Hydroxy-2,4-pentadienoate + H2O <=> 4-Hydroxy-2-oxopentanoate (R02601, EC 4.2.1.80). Catalysed by 2-keto-4-pentenoate hydratase: CIT37_33035.
- 3-(3-Hydroxyphenyl)propanoic acid => 3-(2,3-Dihydroxyphenyl)propanoate. 3-(3-Hydroxyphenyl)propanoic acid + Oxygen + NADH + H+ <=> 3-(2,3-Dihydroxyphenyl)propanoate + H2O + NAD+ (R06786, EC 1.14.13.127). Catalysed by 3-(3-hydroxy-phenyl)propionate hydroxylase: CIT37_12725, CIT37_27920, CIT37_40160.
- Phenylpropanoate => cis-3-(Carboxy-ethyl)-3,5-cyclo-hexadiene-1,2-diol. Phenylpropanoate + Oxygen + NADH + H+ <=> cis-3-(Carboxy-ethyl)-3,5-cyclo-hexadiene-1,2-diol + NAD+ (R06782, EC 1.14.12.19). Catalysed by 3-phenylpropionate/trans-cinnamate dioxygenase ferredoxin reductase component: CIT37_39405.
- Phenylacetyl-CoA => Phenylacetic acid. Phenylacetyl-CoA + H2O <=> Phenylacetic acid + CoA (R09840, EC 3.1.2.-). Catalysed by acyl-CoA thioesterase: paaI (CIT37_39125).
- Phenyllactate <=> Phenylpyruvate. Phenyllactate + NAD+ <=> Phenylpyruvate + NADH + H+ (R01370, EC 1.1.1.237). Catalysed by hydroxycarboxylate dehydrogenase B: CIT37_39020.
- Phenylpyruvate <=> L-Phenylalanine. L-Phenylalanine + 2-Oxoglutarate <=> Phenylpyruvate + L-Glutamate (R00694, EC 2.6.1.1, 2.6.1.9). Catalysed by aspartate aminotransferase: CIT37_03915, CIT37_18140, CIT37_35635; histidinol-phosphate aminotransferase: hisC (CIT37_16590).
- D-Phenylalanine => Phenylpyruvate. D-Phenylalanine + H2O + Quinone <=> Phenylpyruvate + Ammonia + Hydroquinone (R01374, EC 1.4.5.1). Catalysed by D-amino-acid dehydrogenase: CIT37_01810, CIT37_20630.
- Phenylpyruvate => 2-Hydroxyphenylacetate. Phenylpyruvate + Oxygen <=> 2-Hydroxyphenylacetate + CO2 (R01372, EC 1.13.11.27). Catalysed by 4-hydroxyphenylpyruvate dioxygenase: hppD (CIT37_12760).
- D-Phenylalanine <=> Phenylpyruvate. D-Phenylalanine + 2-Oxoglutarate <=> Phenylpyruvate + D-Glutamate (R01582, EC 2.6.1.21). Catalysed by D-alanine transaminase: CIT37_17260.
- 2-Phenylacetamide => Phenylacetic acid. 2-Phenylacetamide + H2O <=> Phenylacetic acid + Ammonia (R02540, EC 3.5.1.4). Catalysed by amidase: CIT37_07140, CIT37_09455, CIT37_13510, CIT37_13760, CIT37_18690, CIT37_20965, CIT37_30120, CIT37_39035.
- L-Phenylalanine => 2-Phenylacetamide. L-Phenylalanine + Oxygen <=> 2-Phenylacetamide + CO2 (R00698, EC 1.11.1.21). Catalysed by catalase-peroxidase: katG (CIT37_10355).
- L-Phenylalanine => Phenethylamine. L-Phenylalanine <=> Phenethylamine + CO2 (R00699, EC 4.1.1.28). Catalysed by aromatic-L-amino-acid/L-tryptophan decarboxylase: CIT37_25060.
- Phenethylamine <=> Phenylacetaldehyde. Phenethylamine + Oxygen + H2O <=> Phenylacetaldehyde + Ammonia + Hydrogen peroxide (R02613, EC 1.4.3.21, 1.4.3.4). Catalysed by monoamine oxidase: CIT37_11720; primary-amine oxidase: CIT37_31400.
- Phenyllactate <=> Phenylpyruvate. Phenyllactate + NADP+ <=> Phenylpyruvate + NADPH + H+ (R01371, EC 1.1.1.237). Catalysed by hydroxycarboxylate dehydrogenase B: CIT37_39020.

## Compounds on the reference map, across all species
Pyruvate; Acetyl-CoA; Succinate; L-Phenylalanine; L-Tyrosine; Acetaldehyde; Succinyl-CoA; Fumarate; Phenylpyruvate; trans-Cinnamate; Benzoyl-CoA; Phenylacetyl-CoA; 2-Hydroxy-2,4-pentadienoate; Phenylacetaldehyde; 4-Hydroxyphenylacetate; 3-(2-Hydroxyphenyl)propanoate; trans-2-Hydroxycinnamate; alpha-Oxo-benzeneacetic acid; 3-Oxoadipyl-CoA; D-Phenylalanine; 2-Phenylacetamide; 2-Hydroxy-3-phenylpropenoate; N-Acetyl-L-phenylalanine; 4-Hydroxy-2-oxopentanoate; 3-(2,3-Dihydroxyphenyl)propanoate; Phenylacetylglutamine; 2-Hydroxy-6-oxonona-2,4-diene-1,9-dioate; Phenethylamine; 3-Hydroxyphenylacetate; Phenylacetylglycine; Phenyllactate; Phenylpropanoate; 2-Hydroxyphenylacetate; Phenylethyl alcohol; 2,6-Dihydroxyphenylacetate; Phenylacetic acid; 3-(3-Hydroxyphenyl)propanoic acid; cis-3-(Carboxy-ethyl)-3,5-cyclo-hexadiene-1,2-diol; trans-3-Hydroxycinnamate; cis-3-(3-Carboxyethenyl)-3,5-cyclohexadiene-1,2-diol; trans-2,3-Dihydroxycinnamate; 2-Hydroxy-6-ketononatrienedioate; 5-Carboxy-2-pentenoyl-CoA; (3S)-3-Hydroxyadipyl-CoA; Phenylglyoxylyl-CoA; 3-Oxo-5,6-dehydrosuberyl-CoA; 3-Oxo-5,6-dehydrosuberyl-CoA semialdehyde; 2-Oxepin-2(3H)-ylideneacetyl-CoA; 2-(1,2-Epoxy-1,2-dihydrophenyl)acetyl-CoA; Polyporic acid

The pathway described above: Phenylalanine metabolism - Bradyrhizobium ottawaense
KEGG pathway bot00360
Class: Metabolism > Amino acid metabolism

## Related pathways
- Glycolysis / Gluconeogenesis; Citrate cycle (TCA cycle); Tyrosine metabolism; Benzoate degradation; Phenylalanine, tyrosine and tryptophan biosynthesis; Styrene degradation
